A KEGG organism pathway
Organism: Massilia endophytica (Prokaryotes > Bacteria > Betaproteobacteria > Massilia)
Derived from the reference map by orthology, which does not show that the pathway is active here.

Genes
  LSQ66_02050: CoA transferase [K01796; EC 5.1.99.4]
  LSQ66_16635: phytanoyl-CoA dioxygenase family protein [K00477; EC 1.14.11.18]
  LSQ66_20035: long-chain-fatty-acid--CoA ligase [K01897; EC 6.2.1.3]
  LSQ66_20040: long-chain-fatty-acid--CoA ligase [K01897; EC 6.2.1.3]
  LSQ66_21450: AMP-binding protein [K01897; EC 6.2.1.3]
  nudC (LSQ66_23085): NAD(+) diphosphatase [K03426; EC 3.6.1.22]
  LSQ66_12815: FAD-binding oxidoreductase [K00803; EC 2.5.1.26]
  icd (LSQ66_04120): NADP-dependent isocitrate dehydrogenase [K00031; EC 1.1.1.42]
  LSQ66_22315: hydroxymethylglutaryl-CoA lyase [K01640; EC 4.1.3.4]
  LSQ66_14060: catalase [K03781; EC 1.11.1.6]
  LSQ66_21375: superoxide dismutase family protein [K04565; EC 1.15.1.1]
  sodB (LSQ66_03720): superoxide dismutase [Fe] [K04564; EC 1.15.1.1]

The pathway described above: Peroxisome - Massilia endophytica
KEGG pathway meny04146
Class: Cellular Processes > Transport and catabolism
